Pathway: Toll and Imd signaling pathway - Phocoena phocoena (harbor porpoise)
KEGG pathway pphc04624
Organism: Phocoena phocoena (harbor porpoise) (Eukaryotes > Animals > Mammals > Artiodactyla)
The steps and any description are KEGG's general ones. This genome's genes are matched to them by orthology.
Only part of this genome's gene assignments is listed here.
Class: Organismal Systems > Immune system

Interactions and regulation (reference wiring, genes placed by orthology):
  IRAK4 binds MYD88 and IRAK1.
  IRAK1 phosphorylates NFKBIA.
  NFKBIA binds REL.
  FBXW11/BTRC activates NFKBIA by ubiquitination.
  MAP3K4 activates MAP2K3 by phosphorylation.
  MAP2K3 activates MAPK13 group (MAPK13, MAPK14, MAPK12, MAPK11) by phosphorylation.
  MAPK13 group activates ATF2 by phosphorylation.
  UBE2D2/UBE2D3/UBE2D1 binds UBE2V1/UBE2V2 and BIRC3/BIRC2.
  BIRC3/BIRC2 binds CASP8 (ubiquitination).
  CASP8 binds FADD.
  MAP3K7 activates MAP2K7 by phosphorylation.
  MAP3K7 binds TAB2.
  MAP2K7 activates MAPK9/MAPK10/MAPK8 by phosphorylation.
  IKBKB activates NFKB1 by phosphorylation.
  FAF1 inhibits NFKB1.

Genes:
  PGLYRP2 (136120363): peptidoglycan recognition protein [K01446]
  136137138: peptidoglycan recognition protein [K01446]
  PGLYRP1 (136141313): peptidoglycan recognition protein [K01446]
  FADD (136127066): FAS-associated death domain protein [K02373]
  NFKB1 (136123425): nuclear factor NF-kappa-B p105 subunit [K02580]
  FBXW11 (136120606): F-box and WD-40 domain protein 1/11 [K03362]
  BTRC (136136099): F-box and WD-40 domain protein 1/11 [K03362]
  CASP8 (136125483): caspase 8 [K04398; EC 3.4.22.61]
  TAB2 (136132164): TAK1-binding protein 2 [K04404]
  MAP3K7 (136131753): mitogen-activated protein kinase kinase kinase 7 [K04427; EC 2.7.11.25]
  MAP3K4 (136131770): mitogen-activated protein kinase kinase kinase 4 [K04428; EC 2.7.11.25]
  MAP2K7 (136121677): mitogen-activated protein kinase kinase 7 [K04431; EC 2.7.12.2]
  MAP2K3 (136138039): mitogen-activated protein kinase kinase 3 [K04432; EC 2.7.12.2]
  MAPK9 (136120654): mitogen-activated protein kinase 8/9/10 (c-Jun N-terminal kinase) [K04440; EC 2.7.11.24]
  MAPK10 (136123458): mitogen-activated protein kinase 8/9/10 (c-Jun N-terminal kinase) [K04440; EC 2.7.11.24]
  MAPK8 (136136253): mitogen-activated protein kinase 8/9/10 (c-Jun N-terminal kinase) [K04440; EC 2.7.11.24]
  MAPK13 (136129974): p38 MAP kinase [K04441; EC 2.7.11.24]
  MAPK14 (136129975): p38 MAP kinase [K04441; EC 2.7.11.24]
  MAPK12 (136131549): p38 MAP kinase [K04441; EC 2.7.11.24]
  MAPK11 (136131550): p38 MAP kinase [K04441; EC 2.7.11.24]
  JUN (136124869): transcription factor AP-1 [K04448]
  ATF2 (136125549): cyclic AMP-dependent transcription factor ATF-2 [K04450]
  MYD88 (136129933): myeloid differentiation primary response protein MyD88 [K04729]
  IRAK1 (136142419): interleukin-1 receptor-associated kinase 1 [K04730; EC 2.7.11.1]
  IRAK4 (136131587): interleukin-1 receptor-associated kinase 4 [K04733; EC 2.7.11.1]
  NFKBIA (136117989): NF-kappa-B inhibitor alpha [K04734]
  UBE2D2 (136119895): ubiquitin-conjugating enzyme E2 D [K06689; EC 2.3.2.23]
  UBE2D3 (136123852): ubiquitin-conjugating enzyme E2 D [K06689; EC 2.3.2.23]
  UBE2D1 (136136146): ubiquitin-conjugating enzyme E2 D [K06689; EC 2.3.2.23]
  IKBKB (136141826): inhibitor of nuclear factor kappa-B kinase subunit beta [K07209; EC 2.7.11.10]
  REL (136133921): c-Rel proto-oncogene protein [K09254]
  ANK2 (136123476): ankyrin-2 [K09255]
  UBE2V1 (136134718): ubiquitin-conjugating enzyme E2 variant [K10704]
  UBE2V2 (136136834): ubiquitin-conjugating enzyme E2 variant [K10704]
  BIRC3 (136126497): baculoviral IAP repeat-containing protein 2/3 [K16060]
  BIRC2 (136126532): baculoviral IAP repeat-containing protein 2/3 [K16060]
  FAF1 (136122133): FAS-associated factor 1 [K20703]
